Glycine biosynthesis in Leptotrichia hofstadii

Class: Amino-acid biosynthesis. Proteins placed by automatic annotation (unreviewed entries).

Sub-pathway: glycine from L-serine
Step 1 of 1: glycine hydroxymethyltransferase (EC 2.1.2.1). Genes: glyA (JCM16775_1108, A0A510JGE4)
  (6R)-5,10-methylene-5,6,7,8-tetrahydrofolate + glycine + H2O = (6S)-5,6,7,8-tetrahydrofolate + L-serine [RHEA:15481]
